Organism: Daucus carota
Source: MapMan bin assignment (PLAZA 5.0)

Genes assigned to this bin (1):
- DCAR_020143

MapMan bin: Secondary metabolism > betaines > glycinebetaine biosynthesis > choline monooxygenase
Identifier: 9.3.1.1
Parent bin: Secondary metabolism > betaines > glycinebetaine biosynthesis
